# Protein homeostasis > autophagy > phagophore expansion > ATG8-phosphatidylethanolamine conjugation system > ATG8-maturation peptidase (ATG4)

Organism: Carica papaya
Source: MapMan bin assignment (PLAZA 5.0)

Genes assigned to this bin (1):
- Cpa.g.sc9.235

Identifier: 19.3.3.4.2
Parent bin: Protein homeostasis > autophagy > phagophore expansion > ATG8-phosphatidylethanolamine conjugation system
